Organism: Mus musculus (translated from human by orthology)
Evidence: text mining, prediction, high-throughput screens or automatic expansion of pathway diagrams; not curated as such by hand

Text-mined or predicted regulation:
- Myc (Myc proto-oncogene protein) induces transcription of [this gene product] [TFactS, DoRothEA confidence D; PMID 11983916]
- Transcription factors without a cited paper, each regulates transcription of [this gene product]: Ctcf [ENCODE-proximal, PAZAR, DoRothEA confidence D]; E2f4 [ARACNe-GTEx, PAZAR, DoRothEA confidence D]; Egr1, Esr1, Ets1, Foxa1, Hnf4a, Mitf [PAZAR, DoRothEA confidence D]; Snapc4 [ReMap, DoRothEA confidence D]

Target: Ei24
Identifier: Q61070
Protein name: Etoposide-induced protein 2.4